Hydrolases: acting on peptide bonds (peptidases) (EC 3.4) in the metabolic network rhea_XANCP of Xanthomonas campestris pv. campestris (strain ATCC 33913 / DSM 3586 / NCPPB 528 / LMG 568 / P 25)

- Xaa-Pro dipeptidase: L-proline + an L-alpha-amino acid <=> Xaa-L-Pro dipeptide + H2O [generic compartment 1]. Genes: XCC3257. EC 3.4.13.9
